gibberellin biosynthesis I (non C-3, non C-13 hydroxylation)

Organism: Rosa chinensis
Source: RchinensisCyc enzyme list, placed on PMN pathways by enzyme name (computationally predicted pathway/genome database)

Identifier: PWY-5070
Synonyms: gibberellin biosynthesis I (late C-3 hydroxylation); gibberellin biosynthesis I (late C-13 hydroxylation)
Pathway class: Gibberellin biosynthesis
Linked pathways: gibberellin A12 -> GA12 biosynthesis
Evidence in the reference record: experimental
References: PMID 5638147, 11986764, 15075394

Summary (from the reference record of this pathway):
General Information: At the time of this review, 136 fully characterized gibberellins (starting with GA1 [PMID 5638147]) have been identified in more than a hundred vascular plant species, seven bacteria and seven fungi [PMID 11986764]. Of these gibberellins only a few have biological activity. Many of the GAs identified early in the history of the discovery of these hormones are the ones which possess the highest biological activity. These include GA1, GA3, GA4, GA5, GA6 and GA7. GA1 is the most active GA for stem elongation in Zea mays and Pisum sativum, while GA4 is the most active GA in Cucurbitaceae and in Arabidopsis thaliana. GA3 (gibberellic acid), on the other hand, has been identified in more than 40 plants and is the major GA in the fungus Gibberella fujikuroi. GA3 is used commercially to promote seed germination, stem elongation and fruit growth. In Lolium, GA5 and GA6 have been shown to enhance flowering, whilst GA1 and GA4 enhanced stem elongation [PMID 12475622]. Gibberellins are diterpenes which, in higher plants, are synthesized in the plastids from glyceraldehyde-3-phosphate and pyruvate via the isopentenyl diphosphate (IPP). They all have either 19 or 20 carbon units grouped into either four or five ring systems (see C20 skeleton and C19 skeleton, respectively). The fifth ring is a lactone ring. GAs containing a tetracyclic ent-gibberellane structure (C20 skeleton) are called C20-GAs, whereas GAs containing a pentacyclic 20-nor-ent-gibberellane structure (C19 skeleton) are called C19-GAs. C20-GAs do not usually have biological activity but can be metabolized to active C19-GAs (note that not all C19-GAs are bioactive). Gibberellins are believed to be synthesized in young tissues of the shoot and also the developing seed. It is uncertain whether young root tissues also produce gibberellins. There is also some evidence that leaves may be the source of some biosynthesis. Active gibberellins show many physiological effects, each depending on the type of gibberellin present as well as the species of plant. Some of the physiological processes stimulated by gibberellins are: i) stimulation of stem elongation by stimulating cell division and elongation, ii) stimulation of bolting/flowering in response to long days, iii) interruption of seed dormancy in plants requiring stratification or light to induce germination, iv) stimulation of enzyme production (α-amylases) in germinating cereal grains for mobilization of seed reserves, v) induction of maleness in dioecious flowers (sex expression), vi) parthenocarpic (seedless) fruit development, and vii) delay of senescence in leaves and citrus fruits. Certain commercial chemicals which are used to stunt growth do so in part because they block the synthesis of gibberellins. Some of these chemicals are phosphon D, amo-1618, cycocel, ancymidol and paclobutrazol (more inhibitors of GA biosynthesis can be found in ). During active growth, the plant will maintain giberellin homeostasis by metabolizing most gibberellins by rapid hydroxylation to inactive conjugates. Active gibberellin A3 is degraded much slower which helps to explain the symptoms observed in the disease bakanae caused by the rice pathogen Gibberella fujikuroi. This pathogen produces large amounts of GA3 which it secretes. Inactive conjugates might be stored or translocated via the phloem and xylem before their release (activation) at the proper time and in the proper tissue. This Pathways: GA12, the first true gibberellin is synthesized in plastids (see GA12 biosynthesis). It is then further oxidized in the cytosol to a wide range of gibberellins. Depending on the sequence of hydroxylation at the 3β- and 13-positions, parallel pathways branch from GA12 to the C19-GAs, the number and prevalence of these branch pathways varying from species to species. The presence of the non 3, 13-hydroxylation branch pathway (also known as late 3, 13-hydroxylation), a pathway originating from GA12 and leading to the hydroxylated C19 GA4 has been demonstrated in many species including rice, wheat and Arabidopsis thaliana [PMID 15075394, 16160850, 2236013]. Enzymes: The reactions of this pathway are catalyzed by 2-oxoglutarate-dependent dioxygenases. The first enzyme, gibberellin 20-oxidase, catalyzes the removal of C-20, thereby forming the C19-skeleton in GA4. This enzyme performs the sequential oxidation of C-20 to the alcohol and aldehyde, followed by the removal of the C atom through formation of the 4, 10-lactone ring. The alcohol intermediate (GA15) must be in its open lactone form (free alcohol) to be catalyzed by the enzyme. It is however extracted from plants in its closed δ-lactone form (gibberellin A15 (closed lactone form)) which is no longer oxidized by GA20-oxidases. Although it is not certain whether this form occurs naturally in planta or is an artifact of the extraction procedure, it is interesting to note that spinach cell-free extracts contain an enzyme able to catalyze the conversion of the δ-lactone form to its free alcohol form. Additional oxidation reactions leading to the formation of growth-active GAs such as GA4 are performed by gibberellin 3-oxidases which, depending on the species, are varyingly regiospecific.

Reaction steps:
1. gibberellin A12 + 2-oxoglutarate + dioxygen => gibberellin A15 (open lactone form) + succinate + CO2 (EC 1.14.11; RXN1F-162)
   enzyme: (gibberellin-12), 2-oxoglutarate:oxygen oxidoreductase, encoded by RcHm_v2.0_Chr2g0140341, RcHm_v2.0_Chr1g0351591, RcHm_v2.0_Chr1g0351601, RcHm_v2.0_Chr1g0351611, RcHm_v2.0_Chr1g0351621, RcHm_v2.0_Chr1g0351631, RcHm_v2.0_Chr6g0259511, RcHm_v2.0_Chr6g0259521, RcHm_v2.0_Chr6g0259531, RcHm_v2.0_Chr6g0259551, RcHm_v2.0_Chr6g0306941, RcHm_v2.0_Chr1g0353771, RcHm_v2.0_Chr1g0353791, RcHm_v2.0_Chr1g0355221, RcHm_v2.0_Chr7g0204791, RcHm_v2.0_Chr1g0376161
2. gibberellin A15 (open lactone form) + dioxygen + 2-oxoglutarate => gibberellin A24 + H2O + CO2 + succinate (EC 1.14.11; RXN1F-163)
   enzyme: (gibberellin-15), 2-oxoglutarate:oxygen oxidoreductase, encoded by RcHm_v2.0_Chr2g0140341, RcHm_v2.0_Chr1g0351591, RcHm_v2.0_Chr1g0351601, RcHm_v2.0_Chr1g0351611, RcHm_v2.0_Chr1g0351621, RcHm_v2.0_Chr1g0351631, RcHm_v2.0_Chr6g0259511, RcHm_v2.0_Chr6g0259521, RcHm_v2.0_Chr6g0259531, RcHm_v2.0_Chr6g0259551, RcHm_v2.0_Chr6g0306941, RcHm_v2.0_Chr1g0353771, RcHm_v2.0_Chr1g0353791, RcHm_v2.0_Chr1g0355221, RcHm_v2.0_Chr7g0204791, RcHm_v2.0_Chr1g0376161
3. gibberellin A24 + dioxygen + 2-oxoglutarate => H+ + gibberellin A9 + 2 CO2 + succinate (EC 1.14.11; RXN1F-164)
   enzyme: (gibberellin-24), 2-oxoglutarate:oxygen oxidoreductase, encoded by RcHm_v2.0_Chr3g0469521, RcHm_v2.0_Chr7g0228271, RcHm_v2.0_Chr7g0228351, RcHm_v2.0_Chr2g0140341, RcHm_v2.0_Chr1g0351591, RcHm_v2.0_Chr1g0351601, RcHm_v2.0_Chr1g0351611, RcHm_v2.0_Chr1g0351621, RcHm_v2.0_Chr1g0351631, RcHm_v2.0_Chr6g0259501, RcHm_v2.0_Chr6g0259511, RcHm_v2.0_Chr6g0259521, RcHm_v2.0_Chr6g0259531, RcHm_v2.0_Chr6g0259551, RcHm_v2.0_Chr6g0306941, RcHm_v2.0_Chr1g0353771, RcHm_v2.0_Chr1g0353791, RcHm_v2.0_Chr1g0355221, RcHm_v2.0_Chr1g0363451, RcHm_v2.0_Chr2g0162931, RcHm_v2.0_Chr7g0204791, RcHm_v2.0_Chr1g0376161
4. gibberellin A9 + 2-oxoglutarate + dioxygen => gibberellin A4 + succinate + CO2 (EC 1.14.11; RXN1F-165)
   no enzyme is linked to this step in the database
5. gibberellin A24 + 2-oxoglutarate + dioxygen => H+ + gibberellin A25 + CO2 + succinate (EC 1.14.11; RXN1F-99)
   no enzyme is linked to this step in the database
   follows step 2
6. gibberellin A25 + 2-oxoglutarate + dioxygen => gibberellin A13 + succinate + CO2 (EC 1.14.11; RXN-6541)
   no enzyme is linked to this step in the database
7. gibberellin A24 + 2-oxoglutarate + dioxygen => gibberellin A36 + succinate + CO2 (EC 1.14.11; RXN-6523)
   no enzyme is linked to this step in the database
   follows step 2

Genes (22): RcHm_v2.0_Chr2g0140341, RcHm_v2.0_Chr1g0351591, RcHm_v2.0_Chr1g0351601, RcHm_v2.0_Chr1g0351611, RcHm_v2.0_Chr1g0351621, RcHm_v2.0_Chr1g0351631, RcHm_v2.0_Chr6g0259511, RcHm_v2.0_Chr6g0259521, RcHm_v2.0_Chr6g0259531, RcHm_v2.0_Chr6g0259551, RcHm_v2.0_Chr6g0306941, RcHm_v2.0_Chr1g0353771, RcHm_v2.0_Chr1g0353791, RcHm_v2.0_Chr1g0355221, RcHm_v2.0_Chr7g0204791, RcHm_v2.0_Chr1g0376161, RcHm_v2.0_Chr3g0469521, RcHm_v2.0_Chr7g0228271, RcHm_v2.0_Chr7g0228351, RcHm_v2.0_Chr6g0259501, RcHm_v2.0_Chr1g0363451, RcHm_v2.0_Chr2g0162931
